Porphyrin and chlorophyll metabolism in Sphingobacterium sp. 21
Subsystem of KBase model GCF_000192845.1, a genome-scale metabolic model of Sphingobacterium sp. 21. It holds 22 reactions and 15 genes.
The model file names no subsystems; reactions are grouped by the subsystem or pathway that their identifiers have in BiGG, VMH, KEGG or MetaCyc, so a group may be only a fragment of its pathway.

reaction | equation | compartment | EC | gene rule | PMID
rxn03384_c0: Uroporphyrinogen I carboxy-lyase | 4 H+ + UroporphyrinogenI <-> 4 CO2 + CoproporphyrinogenI | cytosol | 4.1.1.37 | SPH21_RS25555 | -
rxn00029_c0: 5-aminolevulinate hydro-lyase (adding 5-aminolevulinate and cyclizing; porphobilinogen-forming) | 2 5-Aminolevulinate -> 2 H2O + H+ + Porphobilinogen | cytosol | 4.2.1.24 | SPH21_RS25580 | -
rxn00060_c0: porphobilinogen:(4-[2-carboxyethyl]-3-[carboxymethyl]pyrrol-2-yl)methyltransferase (hydrolysing) | H2O + 4 Porphobilinogen -> 4 NH3 + Hydroxymethylbilane | cytosol | 2.5.1.61, 4.3.1.8 | SPH21_RS25585 and SPH21_RS01585 | -
rxn02264_c0: Hydroxymethylbilane hydro-lyase(cyclizing) | Hydroxymethylbilane -> H2O + UroporphyrinogenIII | cytosol | 4.2.1.75 | - | -
rxn02288_c0: Uroporphyrinogen-III carboxy-lyase | 4 H+ + UroporphyrinogenIII <-> 4 CO2 + CoproporphyrinogenIII | cytosol | 4.1.1.37 | SPH21_RS25555 | -
rxn04704_c0: coproporphyrinogen-III:S-adenosyl-L-methionine oxidoreductase(decarboxylating) | 2 S-Adenosyl-L-methionine + CoproporphyrinogenIII <-> 2 CO2 + 2 L-Methionine + ProtoporphyrinogenIX + 2 5'-Deoxyadenosine | cytosol | 1.3.98.3, 1.3.99.22 | SPH21_RS17535 | -
rxn02303_c0: Coproporphyrinogen:oxygen oxidoreductase(decarboxylating) | O2 + 2 H+ + CoproporphyrinogenIII <-> 2 H2O + 2 CO2 + ProtoporphyrinogenIX | cytosol | 1.3.3.3 | SPH21_RS16730 | -
rxn02304_c0: Protoporphyrinogen-IX:oxygen oxidoreductase | 3 O2 + 2 ProtoporphyrinogenIX -> 6 H2O + 2 Protoporphyrin | cytosol | 1.3.3.4 | - | -
rxn00224_c0: protoheme ferro-lyase (protoporphyrin-forming) | Protoporphyrin + Fe2+ <-> Heme + 2 H+ | cytosol | 4.99.1.1 | SPH21_RS05260 | -
rxn08707_c0: protoheme IX farnesyltransferase | H2O + Heme + Farnesyldiphosphate <-> PPi + H+ + hemeO | cytosol | 2.5.1.- | SPH21_RS07705 | -
rxn01629_c0: (S)-4-Amino-5-oxopentanoate 4,5-aminomutase | 5-Aminolevulinate <-> L-Glutamate1-semialdehyde | cytosol | 5.4.3.8 | SPH21_RS25575 | -
rxn06591_c0: L-glutamate-semialdehyde: NADP+ oxidoreductase(L-glutamyl-tRNA(Glu)-forming) | NADPH + H+ + L-Glutamyl-tRNA-Glu <-> NADP + L-Glutamate1-semialdehyde + tRNA-Glu | cytosol | 1.2.1.70 | SPH21_RS25590 | -
rxn06937_c0: L-Glutamate:tRNA(Glu) ligase (AMP-forming) | ATP + L-Glutamate + tRNA-Glu -> PPi + AMP + H+ + L-Glutamyl-tRNA-Glu | cytosol | 6.1.1.17, 6.1.1.24 | SPH21_RS07070 | -
rxn02056_c0: S-Adenosyl-L-methionine:uroporphyrin-III C-methyltransferase | 2 H+ + Siroheme <-> Sirohydrochlorin + Fe2+ | cytosol | 4.99.1.4 | SPH21_RS15900 | -
rxn00056_c0: Fe(II):oxygen oxidoreductase | O2 + 4 H+ + 4 Fe2+ <-> 2 H2O + 4 fe3 | cytosol | 1.16.3.1 | SPH21_RS03845 and SPH21_RS22985 | -
rxn02897_c0: Nicotinate-nucleotide:dimethylbenzimidazole phospho-D-ribosyltransferase | Nicotinate ribonucleotide + Dimethylbenzimidazole -> H+ + Niacin + alpha-Ribazole 5'-phosphate | cytosol | 2.4.2.21 | - | -
rxn03150_c0: alpha-ribazole 5-phosphate phosphatase | H2O + alpha-Ribazole 5'-phosphate -> Phosphate + alpha-Ribazole | cytosol | 3.1.3.73 | SPH21_RS02150 | -
rxn03538_c0: Adenosylcobalamin 5'-phosphate synthase | alpha-Ribazole + Adenosylcobinamide-GDP -> H+ + GMP + Calomide | cytosol | 2.7.8.26 | - | -
rxn05029_c0: ATP:cobinamide Cobeta-adenosyltransferase | ATP + H+ + Cobinamide -> Triphosphate + Adenosyl cobinamide | cytosol | 2.5.1.17 | - | -
rxn03536_c0: Adenosyl cobinamide kinase | ATP + Adenosyl cobinamide -> ADP + H+ + Adenosyl cobinamide phosphate | cytosol | 2.7.1.156 | - | -
rxn03537_c0: Adenosyl cobinamide phosphate guanyltransferase | GTP + Adenosyl cobinamide phosphate -> PPi + H+ + Adenosylcobinamide-GDP | cytosol | 2.7.7.62 | - | -
rxn02774_c0: S-Adenosyl-L-methionine:uroporphyrin-III C-methyltransferase | NAD + Precorrin 2 -> NADH + 2 H+ + Sirohydrochlorin | cytosol | 1.3.1.76 | - | -

Genes: SPH21_RS25555, SPH21_RS25585, SPH21_RS01585, SPH21_RS07070, SPH21_RS25580, SPH21_RS25575, SPH21_RS17535, SPH21_RS07705, SPH21_RS02150, SPH21_RS16730, SPH21_RS03845, SPH21_RS22985, SPH21_RS15900, SPH21_RS25590, SPH21_RS05260